L-phenylalanine degradation in Chryseobacterium piscium

Class: Amino-acid degradation. Proteins placed by automatic annotation (unreviewed entries).

Other members. Genes: fahA (DRF62_19020, A0A3D9BA43)
